Gut microbiome atlas model msp_0669: Chloroalkane and chloroalkene degradation
Organism: unclassified Ruminococcaceae (metagenomic species pangenome msp_0669)
5 reactions.
The model file names no subsystems; reactions are grouped by the subsystem or pathway that their identifiers have in BiGG, VMH, KEGG or MetaCyc, so a group may be only a fragment of its pathway.

reaction | equation | compartment | EC | gene rule | PMID
Chloroacetaldehyde:NAD+ oxidoreductase | H2O + NAD + 2-Chloroethanal → NADH + 2 H+ + Chloroacetic acid | cytosol | 1.2.1.3 | - | -
trans-3-Chloro-2-propene-1-ol:NAD+ oxidoreductase | NAD + trans-3-Chloro-2-propene-1-ol ⇌ NADH + H+ + 3-Chloroallyl aldehyde | cytosol | 1.1.1.1 | - | -
rxn03552 | H2O + 3-Chloroallyl aldehyde → 3 H+ + trans-3-Chloroacrylic acid | cytosol | 1.2.1.3 | - | -
cis-3-Chloro-2-propene-1-ol:NAD+ oxidoreductase | NAD + cis-3-Chloro-2-propene-1-ol ⇌ NADH + H+ + cis-3-Chloroallyl aldehyde | cytosol | 1.1.1.1 | - | -
rxn06890 | H2O + cis-3-Chloroallyl aldehyde → 3 H+ + cis-3-Chloroacrylic acid | cytosol | 1.2.1.3 | - | -